ZNF548: predicted functional interactions
Reactome functional interaction network. Organism: Homo sapiens.

- ZNF548 has a predicted functional interaction (classifier score) with KLF16 (0.89), SCRT1 (0.89), VEZF1 (0.89), ZBTB24 (0.89), ZFP1 (0.89), ZFP3 (0.89), ZFP62 (0.89), ZIM3 (0.89), ZNF100 (0.89), ZNF101 (0.89), ZNF107 (0.89), ZNF135 (0.90), ZNF142 (0.90), ZNF155 (0.89), ZNF169 (0.89), ZNF17 (0.95), ZNF182 (0.89), ZNF208 (0.89), ZNF211 (0.88), ZNF213 (0.89), ZNF222 (0.89), ZNF223 (0.90), ZNF225 (0.88), ZNF233 (0.88), ZNF234 (0.89), ZNF256 (0.89), ZNF264 (0.93), ZNF28 (0.89), ZNF285 (0.88), ZNF296 (0.89), ZNF304 (0.93), ZNF319 (0.89), ZNF329 (0.90), ZNF337 (0.89), ZNF33A (0.89), ZNF341 (0.89), ZNF354C (0.89), ZNF382 (0.89), ZNF383 (0.89), ZNF396 (0.89), ZNF408 (0.89), ZNF410 (0.89), ZNF416 (0.89), ZNF417 (0.94), ZNF418 (0.90), ZNF419 (0.89), ZNF426 (0.89), ZNF430 (0.89), ZNF433 (0.91), ZNF439 (0.89), ZNF44 (0.88), ZNF440 (0.89), ZNF441 (0.91), ZNF442 (0.89), ZNF443 (0.89), ZNF48 (0.89), ZNF480 (0.89), ZNF483 (0.89), ZNF485 (0.89), ZNF486 (0.89), ZNF491 (0.89), ZNF493 (0.89), ZNF497 (0.89), ZNF510 (0.89), ZNF514 (0.89), ZNF517 (0.89), ZNF524 (0.89), ZNF528 (0.88), ZNF530 (0.88), ZNF534 (0.89), ZNF543 (0.93), ZNF547 (0.89), ZNF549 (0.89), ZNF550 (0.93), ZNF554 (0.89), ZNF558 (0.89), ZNF560 (0.89), ZNF563 (0.89), ZNF564 (0.89), ZNF566 (0.89), ZNF567 (0.89), ZNF57 (0.89), ZNF575 (0.89), ZNF579 (0.89), ZNF584 (0.89), ZNF585A (0.88), ZNF586 (0.90), ZNF587 (0.88), ZNF599 (0.88), ZNF606 (0.88), ZNF610 (0.88), ZNF614 (0.88), ZNF615 (0.91), ZNF621 (0.89), ZNF625 (0.89), ZNF627 (0.91), ZNF630 (0.89), ZNF646 (0.89), ZNF653 (0.89), ZNF664 (0.89), ZNF665 (0.88), ZNF670 (0.89), ZNF677 (0.89), ZNF682 (0.89), ZNF683 (0.89), ZNF687 (0.89), ZNF689 (0.89), ZNF696 (0.91), ZNF700 (0.91), ZNF701 (0.89), ZNF708 (0.90), ZNF709 (0.89), ZNF713 (0.89), ZNF726 (0.89), ZNF768 (0.89), ZNF772 (0.88), ZNF776 (0.94), ZNF778 (0.89), ZNF785 (0.89), ZNF791 (0.88), ZNF799 (0.89), ZNF800 (0.91), ZNF808 (0.90), ZNF823 (0.91), ZNF844 (0.89), ZNF875 (0.89), ZNF878 (0.89), ZSCAN25 (0.90), ZSCAN4 (0.89).